# Quorum sensing - Actinomyces howellii
KEGG pathway ahw02024
Organism: Actinomyces howellii (Prokaryotes > Bacteria > Actinomycetota > Actinomyces)
Projected from a reference pathway through KEGG orthologs, so not all of it need apply to this organism.
Class: Cellular Processes > Cellular community - prokaryotes

Quorum sensing (QS) is a regulatory system that allows bacteria to share information about cell density and adjust gene expression accordingly. All QS bacteria produce and release chemical signal molecules called autoinducers (AIs) that increase in concentration as a function of cell density. The most commonly studied AIs belong to one of the following three categories: acylated homoserine lactones, also referred to as AI-1, used by Gram-negative bacteria; peptide signals, used by Gram-positive bacteria; and AI-2, used by both Gram-negative and Gram-positive bacteria. QS can be divided into at least 4 steps: production of AIs by the bacterial cell; release of AIs, either actively or passively, into the surrounding environment; recognition of AIs by specific receptors; and leading to changes in gene regulation once they exceed a threshold concentration. The processes controlled by QS include virulence, competence, conjugation, antibiotic production, motility, sporulation, and biofilm formation.

Interactions and regulation (reference wiring, genes placed by orthology)
* Key: -> activation, -| inhibition, => induced expression, =| repressed expression, --- binding, -+- dissociation, ..> indirect effect, -/- lost interaction, ... state change.
* luxS is linked to R-THMF (relation type not given)

Genes
* luxS (NCTC11636_01667): S-ribosylhomocysteine lyase [K07173; EC 4.4.1.21]
* trpE (NCTC11636_00180): Anthranilate synthase component 1 [K01657; EC 4.1.3.27]
* trpD_2 (NCTC11636_00179): Anthranilate synthase component II [K01658; EC 4.1.3.27]
* glfT1 (NCTC11636_02371): UDP-galactofuranosyl transferase GlfT1 [K12990; EC 2.4.1.-]
* NCTC11636_02377: Predicted glycosyl hydrolase [K12990; EC 2.4.1.-]
* NCTC11636_02380: rhamnosyltransferase [K12990; EC 2.4.1.-]
* aroH (NCTC11636_00545): Phospho-2-dehydro-3-deoxyheptonate aldolase [K01626; EC 2.5.1.54]
* fadD_1 (NCTC11636_00747): Long-chain-fatty-acid--CoA ligase [K01897; EC 6.2.1.3]
* fadD_2 (NCTC11636_00748): Long-chain-fatty-acid--CoA ligase [K01897; EC 6.2.1.3]
* NCTC11636_00839: Long-chain-fatty-acid--CoA ligase FadD15 [K01897; EC 6.2.1.3]
* NCTC11636_00840: Long-chain-fatty-acid--CoA ligase FadD15 [K01897; EC 6.2.1.3]
* crp (NCTC11636_01901): cAMP regulatory protein [K10914]
* oppA (NCTC11636_02252): Periplasmic oligopeptide-binding protein precursor [K15580]
* dppB (NCTC11636_02253): Dipeptide transport system permease protein dppB [K15581]
* gsiD (NCTC11636_02254): Glutathione transport system permease protein gsiD [K15582]
* gsiA_4 (NCTC11636_02257): Glutathione import ATP-binding protein GsiA [K15583]
* gsiB_2 (NCTC11636_02200): Glutathione-binding protein gsiB precursor [K02035]
* sapC (NCTC11636_02201): Peptide transport system permease protein sapC [K02033]
* gsiA_1 (NCTC11636_02198): Glutathione import ATP-binding protein GsiA [K02031]
* gsiA_3 (NCTC11636_02255): Glutathione import ATP-binding protein GsiA [K02031]
* misCA (NCTC11636_01713): Stage III sporulation protein J [K03217]
* bprV (NCTC11636_02121): Extracellular basic protease precursor [K14645; EC 3.4.21.-]
* secE (NCTC11636_01153): Preprotein translocase subunit secE [K03073]
* NCTC11636_00416: preprotein translocase subunit SecG [K03075]
* secY (NCTC11636_01098): preprotein translocase subunit SecY [K03076]
* NCTC11636_00276: preprotein translocase subunit YajC [K03210]
* secA (NCTC11636_02406): preprotein translocase subunit SecA [K03070; EC 7.4.2.8]
* ftsY (NCTC11636_00810): Cell division protein FtsY homolog [K03110]
* ffh (NCTC11636_00806): Fifty-four homolog [K03106; EC 3.6.5.4]
* NCTC11636_00804: Fluoroquinolones export ATP-binding protein Rv2688c/MT2762 [K20490]
* NCTC11636_00805: lantibiotic protection ABC transporter permease subunit, MutE/EpiE family [K20491]
